# Quorum sensing - Flagellimonas maritima
KEGG pathway spon02024
Organism: Flagellimonas maritima (Prokaryotes > Bacteria > Bacteroidota > Flagellimonas)
Projected from a reference pathway through KEGG orthologs, so not all of it need apply to this organism.
Class: Cellular Processes > Cellular community - prokaryotes

Quorum sensing (QS) is a regulatory system that allows bacteria to share information about cell density and adjust gene expression accordingly. All QS bacteria produce and release chemical signal molecules called autoinducers (AIs) that increase in concentration as a function of cell density. The most commonly studied AIs belong to one of the following three categories: acylated homoserine lactones, also referred to as AI-1, used by Gram-negative bacteria; peptide signals, used by Gram-positive bacteria; and AI-2, used by both Gram-negative and Gram-positive bacteria. QS can be divided into at least 4 steps: production of AIs by the bacterial cell; release of AIs, either actively or passively, into the surrounding environment; recognition of AIs by specific receptors; and leading to changes in gene regulation once they exceed a threshold concentration. The processes controlled by QS include virulence, competence, conjugation, antibiotic production, motility, sporulation, and biofilm formation.

Genes
trpE (HME9304_02450): Anthranilate synthase [K01657; EC 4.1.3.27]
trpG (HME9304_02449): Anthranilate synthase [K01658; EC 4.1.3.27]
HME9304_01640: N-acyl homoserine lactonase [K13075; EC 3.1.1.81]
acsL (HME9304_00100): Long-chain-fatty-acid--CoA ligase [K01897; EC 6.2.1.3]
ribD (HME9304_03420): Diaminohydroxyphosphoribosylaminopyrimidine deaminase [K11752; EC 3.5.4.26, 1.1.1.193]
HME9304_02640: Membrane protein insertase YidC [K03217]
HME9304_00561: Protein translocase subunit SecD [K12257]
HME9304_02481: hypothetical protein [K03073]
HME9304_00979: hypothetical protein [K03075]
HME9304_00783: Protein translocase subunit SecY [K03076]
HME9304_00429: UPF0092 membrane protein [K03210]
HME9304_00366: Protein translocase subunit SecA [K03070; EC 7.4.2.8]
HME9304_02534: Signal recognition particle receptor FtsY [K03110]
HME9304_00758: Signal recognition particle protein [K03106; EC 3.6.5.4]
